Purine metabolism - Meyerozyma guilliermondii
KEGG pathway pgu00230
Organism: Meyerozyma guilliermondii (Eukaryotes > Fungi > Ascomycetes > Pichiomycetes)
Derived from the reference map by orthology, which does not show that the pathway is active here.
Class: Metabolism > Nucleotide metabolism

De novo purine biosynthesis, PRPP + glutamine => IMP (module M00048, complete in this genome)
1. 5-Phospho-alpha-D-ribose 1-diphosphate + L-Glutamine => 5-Phosphoribosylamine. 5-Phosphoribosylamine + Diphosphate + L-Glutamate <=> L-Glutamine + 5-Phospho-alpha-D-ribose 1-diphosphate + H2O (R01072, EC 2.4.2.14). Catalysed by amidophosphoribosyltransferase: PGUG_03140.
2. 5-Phosphoribosylamine => 5'-Phosphoribosylglycinamide. ATP + 5-Phosphoribosylamine + Glycine <=> ADP + Orthophosphate + 5'-Phosphoribosylglycinamide (R04144, EC 6.3.4.13). Catalysed by phosphoribosylamine--glycine ligase / phosphoribosylformylglycinamidine cyclo-ligase: PGUG_03123.
3. 5'-Phosphoribosylglycinamide => 5'-Phosphoribosyl-N-formylglycinamide. 10-Formyltetrahydrofolate + 5'-Phosphoribosylglycinamide <=> Tetrahydrofolate + 5'-Phosphoribosyl-N-formylglycinamide (R04325, EC 2.1.2.2). Catalysed by phosphoribosylglycinamide formyltransferase: PGUG_02911.
4. 5'-Phosphoribosyl-N-formylglycinamide => 2-(Formamido)-N1-(5'-phosphoribosyl)acetamidine. ATP + 5'-Phosphoribosyl-N-formylglycinamide + L-Glutamine + H2O <=> ADP + Orthophosphate + 2-(Formamido)-N1-(5'-phosphoribosyl)acetamidine + L-Glutamate (R04463, EC 6.3.5.3). Catalysed by phosphoribosylformylglycinamidine synthase: PGUG_01875.
5. 2-(Formamido)-N1-(5'-phosphoribosyl)acetamidine => Aminoimidazole ribotide. ATP + 2-(Formamido)-N1-(5'-phosphoribosyl)acetamidine <=> ADP + Orthophosphate + Aminoimidazole ribotide (R04208, EC 6.3.3.1). Catalysed by phosphoribosylamine--glycine ligase / phosphoribosylformylglycinamidine cyclo-ligase: PGUG_03123.
6. Aminoimidazole ribotide => 5-Carboxyamino-1-(5-phospho-D-ribosyl)imidazole. Reaction R07404. No gene is listed for this step.
7. 5-Carboxyamino-1-(5-phospho-D-ribosyl)imidazole <=> 1-(5-Phospho-D-ribosyl)-5-amino-4-imidazolecarboxylate. Reaction R07405. No gene is listed for this step.
- Alternative to steps 6-7: Aminoimidazole ribotide <=> 1-(5-Phospho-D-ribosyl)-5-amino-4-imidazolecarboxylate. 1-(5-Phospho-D-ribosyl)-5-amino-4-imidazolecarboxylate <=> Aminoimidazole ribotide + CO2 (R04209, EC 4.1.1.21). Catalysed by phosphoribosylaminoimidazole carboxylase: PGUG_04377.
8. 1-(5-Phospho-D-ribosyl)-5-amino-4-imidazolecarboxylate <=> 1-(5'-Phosphoribosyl)-5-amino-4-(N-succinocarboxamide)-imidazole. ATP + 1-(5-Phospho-D-ribosyl)-5-amino-4-imidazolecarboxylate + L-Aspartate <=> ADP + Orthophosphate + 1-(5'-Phosphoribosyl)-5-amino-4-(N-succinocarboxamide)-imidazole (R04591, EC 6.3.2.6). Catalysed by phosphoribosylaminoimidazole-succinocarboxamide synthase: PGUG_02305.
9. 1-(5'-Phosphoribosyl)-5-amino-4-(N-succinocarboxamide)-imidazole <=> 1-(5'-Phosphoribosyl)-5-amino-4-imidazolecarboxamide. 1-(5'-Phosphoribosyl)-5-amino-4-(N-succinocarboxamide)-imidazole <=> Fumarate + 1-(5'-Phosphoribosyl)-5-amino-4-imidazolecarboxamide (R04559, EC 4.3.2.2). Catalysed by adenylosuccinate lyase: PGUG_00939.
10. 1-(5'-Phosphoribosyl)-5-amino-4-imidazolecarboxamide => 1-(5'-Phosphoribosyl)-5-formamido-4-imidazolecarboxamide. 10-Formyltetrahydrofolate + 1-(5'-Phosphoribosyl)-5-amino-4-imidazolecarboxamide <=> Tetrahydrofolate + 1-(5'-Phosphoribosyl)-5-formamido-4-imidazolecarboxamide (R04560, EC 2.1.2.3). Catalysed by phosphoribosylaminoimidazolecarboxamide formyltransferase / IMP cyclohydrolase: PGUG_03817.
11. 1-(5'-Phosphoribosyl)-5-formamido-4-imidazolecarboxamide <=> IMP. IMP + H2O <=> 1-(5'-Phosphoribosyl)-5-formamido-4-imidazolecarboxamide (R01127, EC 3.5.4.10). Catalysed by phosphoribosylaminoimidazolecarboxamide formyltransferase / IMP cyclohydrolase: PGUG_03817.

Adenine ribonucleotide biosynthesis, IMP => ADP,ATP (module M00049, complete in this genome)
1. IMP => N6-(1,2-Dicarboxyethyl)-AMP. GTP + IMP + L-Aspartate <=> GDP + Orthophosphate + N6-(1,2-Dicarboxyethyl)-AMP (R01135, EC 6.3.4.4). Catalysed by adenylosuccinate synthase: PGUG_03145.
2. N6-(1,2-Dicarboxyethyl)-AMP => AMP. N6-(1,2-Dicarboxyethyl)-AMP <=> Fumarate + AMP (R01083, EC 4.3.2.2). Catalysed by adenylosuccinate lyase: PGUG_00939.
3. AMP <=> ADP. ATP + AMP <=> 2 ADP (R00127, EC 2.7.4.3). Catalysed by adenylate kinase: PGUG_00877; adenylate kinase: PGUG_02843. Alternatively: Nucleoside triphosphate + AMP <=> NDP + ADP (R00333, EC 2.7.4.10). Catalysed by nucleoside-triphosphate--adenylate kinase: PGUG_04304.
4. ADP <=> ATP. ATP + NDP <=> ADP + Nucleoside triphosphate (R00331, EC 2.7.4.6). Catalysed by nucleoside-diphosphate kinase: PGUG_00918.

Guanine ribonucleotide biosynthesis, IMP => GDP,GTP (module M00050, complete in this genome)
1. IMP => Xanthosine 5'-phosphate. IMP + NAD+ + H2O <=> Xanthosine 5'-phosphate + NADH + H+ (R01130, EC 1.1.1.205). Catalysed by IMP dehydrogenase: PGUG_04215, PGUG_04001.
2. Xanthosine 5'-phosphate => GMP. ATP + Xanthosine 5'-phosphate + Ammonia <=> AMP + Diphosphate + GMP (R01230, EC 6.3.5.2). Catalysed by GMP synthase (glutamine-hydrolysing): PGUG_04041. Alternatively: ATP + Xanthosine 5'-phosphate + L-Glutamine + H2O <=> AMP + Diphosphate + GMP + L-Glutamate (R01231, EC 6.3.5.2). Catalysed by GMP synthase (glutamine-hydrolysing): PGUG_04041.
3. GMP <=> GDP. ATP + GMP <=> ADP + GDP (R00332, EC 2.7.4.8). Catalysed by guanylate kinase: PGUG_02674.
4. GDP <=> GTP. ATP + GDP <=> ADP + GTP (R00330, EC 2.7.4.6). Catalysed by nucleoside-diphosphate kinase: PGUG_00918.

Deoxyribonucleotide biosynthesis, ADP/GDP/CDP/UDP => dATP/dGTP/dCTP/dUTP (module M00053, complete in this genome)
1. ADP => dADP. dADP + Thioredoxin disulfide + H2O <=> Thioredoxin + ADP (R02017, EC 1.17.4.1). Catalysed by ribonucleoside-diphosphate reductase subunit M1: PGUG_02918, PGUG_04094; ribonucleoside-diphosphate reductase subunit M2: PGUG_02981.
2. dADP <=> dATP. ATP + dADP <=> ADP + dATP (R01137, EC 2.7.4.6). Catalysed by nucleoside-diphosphate kinase: PGUG_00918.
3. New starting compound: GDP => dGDP. dGDP + Thioredoxin disulfide + H2O <=> GDP + Thioredoxin (R02019, EC 1.17.4.1). Catalysed by ribonucleoside-diphosphate reductase subunit M1: PGUG_02918, PGUG_04094; ribonucleoside-diphosphate reductase subunit M2: PGUG_02981.
4. dGDP <=> dGTP. ATP + dGDP <=> ADP + dGTP (R01857, EC 2.7.4.6). Catalysed by nucleoside-diphosphate kinase: PGUG_00918.
5. New starting compound: CDP => dCDP. dCDP + Thioredoxin disulfide + H2O <=> Thioredoxin + CDP (R02024, EC 1.17.4.1). Catalysed by ribonucleoside-diphosphate reductase subunit M1: PGUG_02918, PGUG_04094; ribonucleoside-diphosphate reductase subunit M2: PGUG_02981.
6. dCDP => dCTP. ATP + dCDP <=> ADP + dCTP (R02326, EC 2.7.4.6). Catalysed by nucleoside-diphosphate kinase: PGUG_00918.
7. New starting compound: UDP => dUDP. dUDP + Thioredoxin disulfide + H2O <=> Thioredoxin + UDP (R02018, EC 1.17.4.1). Catalysed by ribonucleoside-diphosphate reductase subunit M1: PGUG_02918, PGUG_04094; ribonucleoside-diphosphate reductase subunit M2: PGUG_02981.
8. dUDP => dUTP. ATP + dUDP <=> ADP + dUTP (R02331, EC 2.7.4.6). Catalysed by nucleoside-diphosphate kinase: PGUG_00918.

Purine degradation, xanthine => urea (module M00546, partly present)
1. Xanthine => Urate. Reaction R02103 or R02107. No gene is listed for this step.
2. Urate => 5-Hydroxyisourate. Urate + Oxygen + H2O <=> 5-Hydroxyisourate + Hydrogen peroxide (R02106, EC 1.7.3.3). Catalysed by urate oxidase: PGUG_02092.
3. 5-Hydroxyisourate => 5-Hydroxy-2-oxo-4-ureido-2,5-dihydro-1H-imidazole-5-carboxylate. 5-Hydroxyisourate + H2O <=> 5-Hydroxy-2-oxo-4-ureido-2,5-dihydro-1H-imidazole-5-carboxylate (R06601, EC 3.5.2.17). Catalysed by 5-hydroxyisourate hydrolase: PGUG_01552.
4. 5-Hydroxy-2-oxo-4-ureido-2,5-dihydro-1H-imidazole-5-carboxylate => (S)-Allantoin. Reaction R06604. No gene is listed for this step.
5. (S)-Allantoin <=> Allantoate. (S)-Allantoin + H2O <=> Allantoate (R02425, EC 3.5.2.5). Catalysed by allantoinase: PGUG_05320.
6. Allantoate <=> Urea. Allantoate + H2O <=> (S)-Ureidoglycolate + Urea (R02422, EC 3.5.3.4). Catalysed by allantoicase: PGUG_02193.

Adenine ribonucleotide degradation, AMP => Urate (module M00958, partly present)
1. AMP => IMP. AMP + H2O <=> IMP + Ammonia (R00181, EC 3.5.4.6). Catalysed by AMP deaminase: PGUG_05035.
2. IMP => Inosine. IMP + H2O <=> Inosine + Orthophosphate (R01126, EC 3.1.3.5, 3.1.3.99, 3.1.3.-). Catalysed by 5'/3'-nucleotidase: PGUG_01120, PGUG_03090; IMP and pyridine-specific 5'-nucleotidase: PGUG_02836.
3. From the substrate of step 1: AMP => Adenosine. AMP + H2O <=> Adenosine + Orthophosphate (R00183, EC 3.1.3.5). Catalysed by 5'/3'-nucleotidase: PGUG_01120, PGUG_03090.
4. Adenosine => Inosine. Reaction R01560. No gene is listed for this step.
5. Inosine <=> Hypoxanthine. Inosine + Orthophosphate <=> Hypoxanthine + alpha-D-Ribose 1-phosphate (R01863, EC 2.4.2.1). Catalysed by purine-nucleoside phosphorylase: PGUG_02689.
6. Hypoxanthine => Xanthine. Reaction R01768 or R01769. No gene is listed for this step.
7. Xanthine => Urate. Reaction R02103 or R02107. No gene is listed for this step.

Guanine ribonucleotide degradation, GMP => Urate (module M00959, partly present)
1. GMP => Guanosine. GMP + H2O <=> Guanosine + Orthophosphate (R01227, EC 3.1.3.5). Catalysed by 5'/3'-nucleotidase: PGUG_01120, PGUG_03090.
2. Guanosine <=> Guanine. Guanosine + Orthophosphate <=> Guanine + alpha-D-Ribose 1-phosphate (R02147, EC 2.4.2.1). Catalysed by purine-nucleoside phosphorylase: PGUG_02689.
3. Guanine => Xanthine. Guanine + H2O <=> Xanthine + Ammonia (R01676, EC 3.5.4.3). Catalysed by guanine deaminase: PGUG_00164.
4. Xanthine => Urate. Reaction R02103 or R02107. No gene is listed for this step.

Further reactions
- D-Ribose 5-phosphate => 5-Phospho-alpha-D-ribose 1-diphosphate. ATP + D-Ribose 5-phosphate <=> AMP + 5-Phospho-alpha-D-ribose 1-diphosphate (R01049, EC 2.7.6.1). Catalysed by ribose-phosphate pyrophosphokinase: PGUG_02477, PGUG_02175, PGUG_03731, PGUG_05233.
- 1-(5'-Phosphoribosyl)-5-amino-4-imidazolecarboxamide <=> 5-Amino-4-imidazolecarboxyamide. 1-(5'-Phosphoribosyl)-5-amino-4-imidazolecarboxamide + Diphosphate <=> 5-Amino-4-imidazolecarboxyamide + 5-Phospho-alpha-D-ribose 1-diphosphate (R04378, EC 2.4.2.7). Catalysed by adenine phosphoribosyltransferase: PGUG_04946.
- Adenine => Hypoxanthine. Adenine + H2O <=> Hypoxanthine + Ammonia (R01244, EC 3.5.4.2). Catalysed by adenine deaminase: PGUG_01564.
- Hypoxanthine => IMP. IMP + Diphosphate <=> Hypoxanthine + 5-Phospho-alpha-D-ribose 1-diphosphate (R01132, EC 2.4.2.8). Catalysed by hypoxanthine phosphoribosyltransferase: PGUG_02996.
- Adenine <=> Deoxyadenosine. Deoxyadenosine + Orthophosphate <=> Adenine + 2-Deoxy-D-ribose 1-phosphate (R02557, EC 2.4.2.1). Catalysed by purine-nucleoside phosphorylase: PGUG_02689.
- dAMP <=> dADP. ATP + dAMP <=> ADP + dADP (R01547, EC 2.7.4.3). Catalysed by adenylate kinase: PGUG_00877; adenylate kinase: PGUG_02843.
- dAMP <=> Deoxyadenosine. dAMP + H2O <=> Deoxyadenosine + Orthophosphate (R02088, EC 3.1.3.5, 3.1.3.89). Catalysed by 5'/3'-nucleotidase: PGUG_01120, PGUG_03090; 5'-deoxynucleotidase: PGUG_01890.
- Deoxyinosine <=> Hypoxanthine. Deoxyinosine + Orthophosphate <=> Hypoxanthine + 2-Deoxy-D-ribose 1-phosphate (R02748, EC 2.4.2.1). Catalysed by purine-nucleoside phosphorylase: PGUG_02689.
- AMP <=> Adenine. AMP + Diphosphate <=> Adenine + 5-Phospho-alpha-D-ribose 1-diphosphate (R00190, EC 2.4.2.7). Catalysed by adenine phosphoribosyltransferase: PGUG_04946.
- Adenosine <=> AMP. ATP + Adenosine <=> ADP + AMP (R00185, EC 2.7.1.20). Catalysed by adenosine kinase: PGUG_00752.
- Adenosine <=> Adenine. Adenosine + Orthophosphate <=> Adenine + alpha-D-Ribose 1-phosphate (R01561, EC 2.4.2.1). Catalysed by purine-nucleoside phosphorylase: PGUG_02689.
- Xanthine => Xanthosine 5'-phosphate. Xanthosine 5'-phosphate + Diphosphate <=> Xanthine + 5-Phospho-alpha-D-ribose 1-diphosphate (R02142, EC 2.4.2.8). Catalysed by hypoxanthine phosphoribosyltransferase: PGUG_02996.
- Xanthosine 5'-phosphate => Xanthosine. Xanthosine 5'-phosphate + H2O <=> Xanthosine + Orthophosphate (R02719, EC 3.1.3.5). Catalysed by 5'/3'-nucleotidase: PGUG_01120, PGUG_03090.
- Xanthosine <=> Xanthine. Xanthosine + Orthophosphate <=> Xanthine + alpha-D-Ribose 1-phosphate (R02297, EC 2.4.2.1). Catalysed by purine-nucleoside phosphorylase: PGUG_02689.
- (S)-Ureidoglycolate <=> Urea + Glyoxylate. (S)-Ureidoglycolate <=> Glyoxylate + Urea (R00776, EC 4.3.2.3). Catalysed by ureidoglycolate lyase: PGUG_04523.
- ADP => AMP. ADP + H2O <=> AMP + Orthophosphate (R00122, EC 3.6.1.5). Catalysed by Golgi apyrase: PGUG_00627, PGUG_01992.
- ADP => P1,P4-Bis(5'-adenosyl)tetraphosphate. ADP + ATP <=> Orthophosphate + P1,P4-Bis(5'-adenosyl)tetraphosphate (R00126, EC 2.7.7.53). Catalysed by sulfate adenylyltransferase (ADP) / ATP adenylyltransferase: PGUG_03437.
- ATP => ADP. ATP + H2O <=> ADP + Orthophosphate (R00086, EC 3.6.1.5). Catalysed by Golgi apyrase: PGUG_00627, PGUG_01992.
- ATP => 3',5'-Cyclic AMP. ATP <=> 3',5'-Cyclic AMP + Diphosphate (R00089, EC 4.6.1.1). Catalysed by adenylate cyclase: PGUG_03911.
- 3',5'-Cyclic AMP => AMP. 3',5'-Cyclic AMP + H2O <=> AMP (R00191, EC 3.1.4.17). Catalysed by 3',5'-cyclic-nucleotide phosphodiesterase: PGUG_00980, PGUG_04756.
- Guanine => GMP. GMP + Diphosphate <=> Guanine + 5-Phospho-alpha-D-ribose 1-diphosphate (R01229, EC 2.4.2.8). Catalysed by hypoxanthine phosphoribosyltransferase: PGUG_02996.
- GDP => GMP. GDP + H2O <=> GMP + Orthophosphate (R00328, EC 3.6.1.5). Catalysed by Golgi apyrase: PGUG_00627, PGUG_01992.
- dGTP => dGMP. dGTP + H2O <=> dGMP + Diphosphate (R01855, EC 3.6.1.-). Catalysed by XTP/dITP diphosphohydrolase: PGUG_02669.
- dGMP <=> Deoxyguanosine. dGMP + H2O <=> Deoxyguanosine + Orthophosphate (R01968, EC 3.1.3.5, 3.1.3.89). Catalysed by 5'/3'-nucleotidase: PGUG_01120, PGUG_03090; 5'-deoxynucleotidase: PGUG_01890.
- dGMP <=> dGDP. ATP + dGMP <=> ADP + dGDP (R02090, EC 2.7.4.8). Catalysed by guanylate kinase: PGUG_02674.
- N6-Succino-2-amino-2'-deoxyadenylate => dZMP. N6-Succino-2-amino-2'-deoxyadenylate <=> dZMP + Fumarate (R12851, EC 4.3.2.2). Catalysed by adenylosuccinate lyase: PGUG_00939.
- dZMP => dZDP. dZMP + ATP <=> dZDP + ADP (R12852, EC 2.7.4.8). Catalysed by guanylate kinase: PGUG_02674.
- dZDP => dZTP. dZDP + ATP <=> dZTP + ADP (R12853, EC 2.7.4.6). Catalysed by nucleoside-diphosphate kinase: PGUG_00918.
- Deoxyguanosine <=> Guanine. Deoxyguanosine + Orthophosphate <=> Guanine + 2-Deoxy-D-ribose 1-phosphate (R01969, EC 2.4.2.1). Catalysed by purine-nucleoside phosphorylase: PGUG_02689.
- GTP => GDP. GTP + H2O <=> GDP + Orthophosphate (R00335, EC 3.6.1.5). Catalysed by Golgi apyrase: PGUG_00627, PGUG_01992.
- Guanosine 3'-diphosphate 5'-triphosphate <=> Guanosine 3',5'-bis(diphosphate). Guanosine 3'-diphosphate 5'-triphosphate + H2O <=> Guanosine 3',5'-bis(diphosphate) + Orthophosphate (R03409, EC 3.6.1.11). Catalysed by exopolyphosphatase: PGUG_01332.
- GTP => 3',5'-Cyclic GMP. GTP <=> 3',5'-Cyclic GMP + Diphosphate (R00434, EC 4.6.1.1). Catalysed by adenylate cyclase: PGUG_03911.
- 3',5'-Cyclic GMP => GMP. 3',5'-Cyclic GMP + H2O <=> GMP (R01234, EC 3.1.4.17). Catalysed by 3',5'-cyclic-nucleotide phosphodiesterase: PGUG_00980, PGUG_04756.
- P1,P3-Bis(5'-adenosyl) triphosphate => ADP. P1,P3-Bis(5'-adenosyl) triphosphate + H2O <=> ADP + AMP (R00187, EC 3.6.1.29). Catalysed by bis(5'-adenosyl)-triphosphatase: PGUG_02782.
- ITP => IDP. ITP + H2O <=> IDP + Orthophosphate (R00719, EC 3.6.1.5). Catalysed by Golgi apyrase: PGUG_00627, PGUG_01992.
- IDP <=> ITP. ATP + IDP <=> ADP + ITP (R00722, EC 2.7.4.6). Catalysed by nucleoside-diphosphate kinase: PGUG_00918.
- ITP => IMP. ITP + H2O <=> IMP + Diphosphate (R00720, EC 3.6.1.66). Catalysed by XTP/dITP diphosphohydrolase: PGUG_02669.
- IDP => IMP. IDP + H2O <=> IMP + Orthophosphate (R00961, EC 3.6.1.5). Catalysed by Golgi apyrase: PGUG_00627, PGUG_01992.
- ADP-ribose => D-Ribose 5-phosphate. ADP-ribose + H2O <=> AMP + D-Ribose 5-phosphate (R01054, EC 3.6.1.13, 3.6.1.-). Catalysed by ADP-ribose diphosphatase: PGUG_02261.
- alpha-D-Ribose 1-phosphate <=> D-Ribose 5-phosphate (R01057, EC 5.4.2.2). Catalysed by phosphoglucomutase: PGUG_05295, PGUG_02229.
- XTP => Xanthosine 5'-phosphate. XTP + H2O <=> Xanthosine 5'-phosphate + Diphosphate (R02720, EC 3.6.1.66). Catalysed by XTP/dITP diphosphohydrolase: PGUG_02669.
- dIDP <=> dITP. ATP + dIDP <=> ADP + dITP (R03530, EC 2.7.4.6). Catalysed by nucleoside-diphosphate kinase: PGUG_00918.
- dITP => 2'-Deoxyinosine 5'-phosphate. dITP + H2O <=> 2'-Deoxyinosine 5'-phosphate + Diphosphate (R03531, EC 3.6.1.66). Catalysed by XTP/dITP diphosphohydrolase: PGUG_02669.
- 3'-AMP => Adenosine. 3'-AMP + H2O <=> Adenosine + Orthophosphate (R01562, EC 3.1.3.6). Catalysed by 5'/3'-nucleotidase: PGUG_01120, PGUG_03090.
- Guanosine 3'-phosphate => Guanosine. Guanosine 3'-phosphate + H2O <=> Guanosine + Orthophosphate (R02148, EC 3.1.3.6). Catalysed by 5'/3'-nucleotidase: PGUG_01120, PGUG_03090.
- Sulfate => Adenylyl sulfate. ATP + Sulfate <=> Diphosphate + Adenylyl sulfate (R00529, EC 2.7.7.4). Catalysed by sulfate adenylyltransferase: PGUG_05083.
- Adenylyl sulfate => 3'-Phosphoadenylyl sulfate. ATP + Adenylyl sulfate <=> ADP + 3'-Phosphoadenylyl sulfate (R00509, EC 2.7.1.25). Catalysed by adenylylsulfate kinase: PGUG_03356.
- Adenylyl sulfate => P1,P4-Bis(5'-adenosyl)tetraphosphate. Adenylyl sulfate + ATP <=> Sulfate + P1,P4-Bis(5'-adenosyl)tetraphosphate (R01618, EC 2.7.7.53). Catalysed by sulfate adenylyltransferase (ADP) / ATP adenylyltransferase: PGUG_03437.

Modules complete in this genome
- De novo purine biosynthesis, PRPP + glutamine => IMP (M00048)
- Adenine ribonucleotide biosynthesis, IMP => ADP,ATP (M00049)
- Guanine ribonucleotide biosynthesis, IMP => GDP,GTP (M00050)
- Deoxyribonucleotide biosynthesis, ADP/GDP/CDP/UDP => dATP/dGTP/dCTP/dUTP (M00053)
- PRPP biosynthesis, ribose-5P => PRPP (M00005)
